terminal olefins biosynthesis II

Organism: Triticum urartu
Source: WheataCyc enzyme list, placed on PMN pathways by enzyme name (computationally predicted pathway/genome database)

Identifier: PWY-7029
Synonyms: 1-alkenes biosynthesis II
Pathway class: Alkene Biosynthesis
Evidence in the reference record: computational

Summary (from the reference record of this pathway):
General Background Organisms produce hydrocarbons of different types by different mechanisms. Several mechanisms have been described for the production of hydrocarbons from fatty acids or their intermediates, including synthesis of alkanes from fatty aldehydes by decarbonylation (see alkane biosynthesis I and alkane biosynthesis II), synthesis of long-chain olefins by head-to head condensation of fatty acids (see for example hentriaconta-3,6,9,12,15,19,22,25,28-nonaene biosynthesis), and production of alkenes from fatty acids by decarboxylation (see terminal olefins biosynthesis I and terminal olefins biosynthesis II). 1-Alkenes are acyclic hydrocarbons with a single carbon-carbon double bond at the very end of the molecule. Terminal olefins are similar, but may contain additional double bonds throughout the molecule. They are natural products that have important industrial applications as both fuels and chemicals. 1-Alkenes have been reported to occur in both prokaryotes eukaryotes, and are produced by several mechanisms. One such mechanism is the decarbonylation of unsaturated fatty aldehydes [PMID 17731762, 3343228]. However, in some cases the alkenes are synthesized by decarboxylation of free fatty acids. Examples are 1-pentadecene in beetles of the genus Tribolium, 1-heptadecene and related higher unsaturated polyenes in plants such as Carthamus tinctorius [PMID 2583180, 3816783], and C23-C33 dienes and trienes in the green microalga Botryococcus braunii BOT88-2. About This Pathway The locations of double bonds and the stereochemistry of the n-alkadienes produced by the green algae Botryococcus braunii BOT88-2 resemble that of oleate, suggesting that oleate is the direct precursor of the n-alkadienes. Oleate is first extended by successive addition of C2 units derived from malonyl Co-A. Once the appropriate chain length is attained, the compound is decarboxylated and released from the complex. This system that has been named the elongation-decarboxylation mechanism. An isomerization system in Botryococcus braunii converts oleate to elaidate, resulting in production of both cis and trans dienes [PMID 12405558]. The cyanobacterium Synechococcus sp. PCC 7002 produces several terminal olefins [PMID 17731762], the major ones being 1-nonadecene and 1,14-nonadecadiene, although 1-octadecene and an unspecified form of octadecadiene are also formed [PMID 21531827]. These terminal olefins are produced from fatty-acyl-[acp] molecules that are one carbon shorter than the olefins in the same elongation-decarboxylation process that has been described in Botryococcus braunii. In Synechococcus sp. PCC 7002 this transformation is catalyzed by a single large polyketide synthase (PKS) that is encoded by the ols gene [PMID 21531827]. The synthase, which includes eight domains, catalyzes the transfer of the activated fatty acyl from a free carrier protein to an internal acyl-carrier protein module. Once loaded, a central extension module adds two carbons from malonyl-coenzyme A to the acyl-substrate (the third carbon is released as a CO2 molecule) and reduces the β-keto group to a β-hydroxyl. The β-hydroxyl group is activated via sulfation, and subsequently dehydrated, decarboxylated, and finally cleaved off as a terminal olefin [PMID 21531827].

Reaction steps:
1. a long-chain fatty acyl-[acyl-carrier protein] + malonyl-CoA + a reduced two electron carrier + H+ => a terminal olefin + 2 CO2 + a soluble [acyl-carrier protein] + coenzyme A + an oxidized electron carrier (EC 2.3.1; RXN-13260)
   enzyme: fatty-acyl-[acp] elongase/decarboxylase, encoded by TuG1812G0300004193.01, TuG1812G0200003810.01

Genes (2): TuG1812G0300004193.01, TuG1812G0200003810.01
